Lipids in Thalassolituus oleivorans MIL 1
Subsystem of EMBL GEMs Thalassolituus oleivorans MIL 1, a genome-scale metabolic model of Thalassolituus oleivorans MIL 1. It holds 3 reactions and 1 gene.
The model file names no subsystems; reactions are grouped by the subsystem or pathway that their identifiers have in BiGG, VMH, KEGG or MetaCyc, so a group may be only a fragment of its pathway.

1. Acetyl CoA C acyltransferase  dodecanoyl CoA
   Acetyl-CoA + Dodecanoyl CoA n C120CoA ⇌ 3-Oxotetradecanoyl-CoA + CoA  (cytosol)

2. Acyl CoA dehydrogenase  2 methylbutnoyl CoA, EC 1.3.99.2
   O2 + 2 2-Methylbutanoyl-CoA → 2 H2O + 2 Trans-2-Methylbut-2-enoyl-CoA  (cytosol)
   Genes: WP_015485890.1

3. Acyl CoA dehydrogenase  dodecanoyl CoA
   NAD+ + Dodecanoyl CoA n C120CoA ⇌ H+ + NADH + Trans Dodec 2 enoyl CoA  (cytosol)
   Genes: WP_015485890.1